phaeogem Halopteris paniculata, a genome-scale metabolic model of Halopteris paniculata: subsystems with one or two reactions (part 5 of 11)

pyrimidine deoxyribonucleotides dephosphorylation
- dUTP + H2O -> H+ + dUMP + diphosphate in the cytosol. nucleoside-triphosphate diphosphatase, encoded by (H_paniculata_contig4542_11408_1) or (H_paniculata_contig27376_7493_1) or (H_paniculata_contig191_4786_1) or (H_paniculata_contig1788_4286_1) or (H_paniculata_contig169_3866_1) or (H_paniculata_contig145_2699_1) or (H_paniculata_contig16931_3883_1) or (H_paniculata_contig426_10886_1) or (H_paniculata_contig3954_10270_1) or (H_paniculata_contig16158_3548_1) or (H_paniculata_contig31663_8536_1) or (H_paniculata_contig426_10885_1) or (H_paniculata_contig1661_3746_1) or (H_paniculata_contig18210_4430_1) or (H_paniculata_contig3954_10270_1 and H_paniculata_contig16158_3548_1) or (H_paniculata_contig2301_6168_1) or (H_paniculata_contig14529_2712_1) or (H_paniculata_contig910_16936_1) or (H_paniculata_contig2090_5445_1) or (H_paniculata_contig3216_8656_1) or (H_paniculata_contig17178_4001_1) or (H_paniculata_contig10980_635_1) or (H_paniculata_contig6991_14938_1).

thiazole component of thiamine diphosphate biosynthesis II
- H+ + pyruvate + D-glyceraldehyde 3-phosphate -> 1-deoxy-D-xylulose 5-phosphate + CO2 in the cytosol. 1-Deoxy-D-xylulose-5-phosphate pyruvate-lyase (carboxylating), encoded by (H_paniculata_contig415_10663_1) or (H_paniculata_contig4586_11484_1) or (H_paniculata_contig3351_8977_1).
- 1-deoxy-D-xylulose 5-phosphate + 2-iminoacetate + a thiocarboxylated-[ThiS sulfur-carrier protein] -> 2-[(2R,5Z)-2-carboxy-4-methylthiazol-5(2H)-ylidene]ethyl phosphate + 2 H2O + a [ThiS sulfur-carrier protein] in the cytosol. thiazole synthase, encoded by H_paniculata_contig78701_15892_1.

fatty acid beta-oxidation III (unsaturated, odd number)
- a (3Z)-alk-3-enoyl-CoA <-> a (2E)-2-enoyl-CoA in the cytosol. Acetylene-allene isomerase, encoded by (H_paniculata_contig11115_720_1) or (H_paniculata_contig15_2969_1) or (H_paniculata_contig16077_3520_1 and H_paniculata_contig12734_1722_1 and H_paniculata_contig28594_7787_1) or (H_paniculata_contig28594_7787_1) or (H_paniculata_contig16077_3520_1) or (H_paniculata_contig12734_1722_1 and H_paniculata_contig28594_7787_1).

unsaturated, even numbered fatty acid beta-oxidation
- a (2E)-2-enoyl-CoA + H2O -> a 2,3,4-saturated (3S)-3-hydroxyacyl-CoA in the cytosol. (3S)-3-hydroxyacyl-CoA hydro-lyase, encoded by (H_paniculata_contig2530_6885_1) or (H_paniculata_contig14651_2781_1 and H_paniculata_contig16410_3664_1) or (H_paniculata_contig623_13980_1) or (H_paniculata_contig7337_15305_1) or (H_paniculata_contig16410_3664_1) or (H_paniculata_contig14651_2781_1) or (H_paniculata_contig15_2969_1) or (H_paniculata_contig16077_3520_1 and H_paniculata_contig12734_1722_1 and H_paniculata_contig28594_7787_1) or (H_paniculata_contig28594_7787_1) or (H_paniculata_contig16077_3520_1) or (H_paniculata_contig12734_1722_1 and H_paniculata_contig28594_7787_1).

enterobactin biosynthesis
- an apo-[EntB aryl-carrier protein] + coenzyme A -> a holo-[EntB aryl-carrier protein] + adenosine 3',5'-bisphosphate + H+ in the cytosol. holo-[acyl-carrier-protein] synthase, encoded by (H_paniculata_contig14372_2629_1) or (H_paniculata_contig3607_9577_1) or (H_paniculata_contig116_1032_1).
- an apo-[EntF L-seryl-carrier protein] + coenzyme A -> a holo-[EntF L-seryl-carrier protein] + adenosine 3',5'-bisphosphate + H+ in the cytosol. holo-[acyl-carrier-protein] synthase, encoded by (H_paniculata_contig14372_2629_1) or (H_paniculata_contig3607_9577_1) or (H_paniculata_contig116_1032_1).

D-threitol degradation
- D-threitol + NAD+ <-> D-erythrulose + NADH + H+ in the cytosol. D-threitol:NADP+ oxidoreductase, encoded by (H_paniculata_contig12710_1700_1) or (H_paniculata_contig14448_2674_1).

estradiol biosynthesis I (via estrone)
- 17β-estradiol + NADP+ <-> estrone + NADPH + H+ in the cytosol. Estradiol-17beta:NAD+ 17-oxidoreductase, encoded by (H_paniculata_contig11875_1201_1) or (H_paniculata_contig2915_7950_1) or (H_paniculata_contig3234_8711_1).

polyphosphate metabolism
- long chain polyphosphate + H2O -> long chain polyphosphate + phosphate in the cytosol. Polyphosphate phosphohydrolase, encoded by H_paniculata_contig25936_7076_1.
- ATP + long chain polyphosphate <-> ADP + long chain polyphosphate in the cytosol. polyphosphate kinase, encoded by H_paniculata_contig207_5376_1.

flavin biosynthesis IV (mammalian)
- ATP + riboflavin -> FMN + ADP + H+ in the cytosol. ATP:riboflavin 5'-phosphotransferase, encoded by (H_paniculata_contig3721_9814_1 and H_paniculata_contig1786_4277_1) or (H_paniculata_contig40377_10450_1) or (H_paniculata_contig3721_9814_1) or (H_paniculata_contig1786_4277_1).
- H+ + FMN + ATP <-> FAD + diphosphate in the cytosol. ATP:FMN adenylyltransferase, encoded by (H_paniculata_contig15814_3379_1) or (H_paniculata_contig233_6276_1) or (H_paniculata_contig3721_9814_1) or (H_paniculata_contig3721_9814_1 and H_paniculata_contig1786_4277_1) or (H_paniculata_contig40377_10450_1).

geranylgeranyl diphosphate biosynthesis
- (2E,6E)-farnesyl diphosphate + 3-methylbut-3-en-1-yl diphosphate -> geranylgeranyl diphosphate + diphosphate in the cytosol. farnesyltranstransferase, encoded by (H_paniculata_contig6882_14805_1) or (H_paniculata_contig14337_2617_1) or (H_paniculata_contig35_9314_1) or (H_paniculata_contig792_15947_1) or (H_paniculata_contig14337_2617_1 and H_paniculata_contig14265_2586_1) or (H_paniculata_contig6971_14916_1) or (H_paniculata_contig333_8920_1) or (H_paniculata_contig12562_1609_1) or (H_paniculata_contig14265_2586_1).

paspaline biosynthesis
- (2E,6E)-farnesyl diphosphate + 3-methylbut-3-en-1-yl diphosphate -> geranylgeranyl diphosphate + diphosphate in the cytosol. farnesyltranstransferase, encoded by (H_paniculata_contig6882_14805_1) or (H_paniculata_contig14337_2617_1) or (H_paniculata_contig35_9314_1) or (H_paniculata_contig792_15947_1) or (H_paniculata_contig14337_2617_1 and H_paniculata_contig14265_2586_1) or (H_paniculata_contig6971_14916_1) or (H_paniculata_contig333_8920_1) or (H_paniculata_contig12562_1609_1) or (H_paniculata_contig14265_2586_1).

ophiobolin F biosynthesis
- (2E,6E)-farnesyl diphosphate + 3-methylbut-3-en-1-yl diphosphate -> geranylgeranyl diphosphate + diphosphate in the cytosol. farnesyltranstransferase, encoded by (H_paniculata_contig6882_14805_1) or (H_paniculata_contig14337_2617_1) or (H_paniculata_contig35_9314_1) or (H_paniculata_contig792_15947_1) or (H_paniculata_contig14337_2617_1 and H_paniculata_contig14265_2586_1) or (H_paniculata_contig6971_14916_1) or (H_paniculata_contig333_8920_1) or (H_paniculata_contig12562_1609_1) or (H_paniculata_contig14265_2586_1).

fusicoccin A biosynthesis
- (2E,6E)-farnesyl diphosphate + 3-methylbut-3-en-1-yl diphosphate -> geranylgeranyl diphosphate + diphosphate in the cytosol. farnesyltranstransferase, encoded by (H_paniculata_contig6882_14805_1) or (H_paniculata_contig14337_2617_1) or (H_paniculata_contig35_9314_1) or (H_paniculata_contig792_15947_1) or (H_paniculata_contig14337_2617_1 and H_paniculata_contig14265_2586_1) or (H_paniculata_contig6971_14916_1) or (H_paniculata_contig333_8920_1) or (H_paniculata_contig12562_1609_1) or (H_paniculata_contig14265_2586_1).

methyl phomopsenoate biosynthesis
- geranyl diphosphate + 3-methylbut-3-en-1-yl diphosphate -> (2E,6E)-farnesyl diphosphate + diphosphate in the cytosol. Geranyl-diphosphate:isopentenyl-diphosphate geranyltrans-transferase, encoded by (H_paniculata_contig14337_2617_1 and H_paniculata_contig14265_2586_1) or (H_paniculata_contig792_15947_1) or (H_paniculata_contig22816_6091_1) or (H_paniculata_contig14337_2617_1) or (H_paniculata_contig14265_2586_1).
- (2E,6E)-farnesyl diphosphate + 3-methylbut-3-en-1-yl diphosphate -> geranylgeranyl diphosphate + diphosphate in the cytosol. farnesyltranstransferase, encoded by (H_paniculata_contig6882_14805_1) or (H_paniculata_contig14337_2617_1) or (H_paniculata_contig35_9314_1) or (H_paniculata_contig792_15947_1) or (H_paniculata_contig14337_2617_1 and H_paniculata_contig14265_2586_1) or (H_paniculata_contig6971_14916_1) or (H_paniculata_contig333_8920_1) or (H_paniculata_contig12562_1609_1) or (H_paniculata_contig14265_2586_1).

brassicicene C biosynthesis
- (2E,6E)-farnesyl diphosphate + 3-methylbut-3-en-1-yl diphosphate -> geranylgeranyl diphosphate + diphosphate in the cytosol. farnesyltranstransferase, encoded by (H_paniculata_contig6882_14805_1) or (H_paniculata_contig14337_2617_1) or (H_paniculata_contig35_9314_1) or (H_paniculata_contig792_15947_1) or (H_paniculata_contig14337_2617_1 and H_paniculata_contig14265_2586_1) or (H_paniculata_contig6971_14916_1) or (H_paniculata_contig333_8920_1) or (H_paniculata_contig12562_1609_1) or (H_paniculata_contig14265_2586_1).

plaunotol biosynthesis
- (2E,6E)-farnesyl diphosphate + 3-methylbut-3-en-1-yl diphosphate -> geranylgeranyl diphosphate + diphosphate in the cytosol. farnesyltranstransferase, encoded by (H_paniculata_contig6882_14805_1) or (H_paniculata_contig14337_2617_1) or (H_paniculata_contig35_9314_1) or (H_paniculata_contig792_15947_1) or (H_paniculata_contig14337_2617_1 and H_paniculata_contig14265_2586_1) or (H_paniculata_contig6971_14916_1) or (H_paniculata_contig333_8920_1) or (H_paniculata_contig12562_1609_1) or (H_paniculata_contig14265_2586_1).

nitrate reduction II (assimilatory)
- H+ + nitrate + NADH -> nitrite + H2O + NAD+ in the cytosol. NADH:nitrate oxidoreductase, encoded by (H_paniculata_contig4284_10956_1) or (H_paniculata_contig2476_6720_1).
- nitrite + 6 a reduced ferredoxin [iron-sulfur] cluster + 8 H+ -> ammonium + 2 H2O + 6 an oxidized ferredoxin [iron-sulfur] cluster in the cytosol. ammonia:ferredoxin oxidoreductase, encoded by (H_paniculata_contig588_13497_1) or (H_paniculata_contig2868_7818_1).

nitrate reduction VI (assimilatory)
- nitrite + 6 a reduced ferredoxin [iron-sulfur] cluster + 8 H+ -> ammonium + 2 H2O + 6 an oxidized ferredoxin [iron-sulfur] cluster in the cytosol. ammonia:ferredoxin oxidoreductase, encoded by (H_paniculata_contig588_13497_1) or (H_paniculata_contig2868_7818_1).

iron reduction and absorption
- 2 a siderophore-bound Fe(III) + NADH -> 2 a siderophore-bound Fe(II) + NAD+ + H+ in the cytosol. NADH:Fe2+ oxidoreductase, encoded by (H_paniculata_contig1365_2247_1) or (H_paniculata_contig8329_16342_1) or (H_paniculata_contig25613_6976_1) or (H_paniculata_contig16094_3526_1) or (H_paniculata_contig8345_16362_1) or (H_paniculata_contig6827_14745_1).
- a siderophore-bound Fe(II) + H+ -> a siderophore + Fe2+ in the cytosol. RXN-14960, no gene assigned.

trans, trans-farnesyl diphosphate biosynthesis
- prenyl diphosphate + 3-methylbut-3-en-1-yl diphosphate -> geranyl diphosphate + diphosphate in the cytosol. prenyltransferase, encoded by (H_paniculata_contig14774_2850_1) or (H_paniculata_contig35_9314_1) or (H_paniculata_contig333_8920_1) or (H_paniculata_contig1813_4395_1) or (H_paniculata_contig3432_9164_1) or (H_paniculata_contig792_15947_1) or (H_paniculata_contig36449_9649_1) or (H_paniculata_contig77199_15738_1 and H_paniculata_contig59598_13602_1) or (H_paniculata_contig9066_16900_1) or (H_paniculata_contig6882_14805_1) or (H_paniculata_contig14337_2617_1 and H_paniculata_contig14265_2586_1) or (H_paniculata_contig36483_9657_1 and H_paniculata_contig36449_9649_1) or (H_paniculata_contig2250_5989_1) or (H_paniculata_contig710_15064_1) or (H_paniculata_contig22816_6091_1) or (H_paniculata_contig14774_2850_1 and H_paniculata_contig9066_16900_1) or (H_paniculata_contig14337_2617_1) or (H_paniculata_contig6971_14916_1) or (H_paniculata_contig3031_8220_1) or (H_paniculata_contig2239_5959_1) or (H_paniculata_contig14265_2586_1) or (H_paniculata_contig4883_12024_1) or (H_paniculata_contig15626_3268_1) or (H_paniculata_contig787_15889_1) or (H_paniculata_contig1013_109_1) or (H_paniculata_contig5033_12286_1) or (H_paniculata_contig4393_11135_1) or (H_paniculata_contig12562_1609_1) or (H_paniculata_contig11614_1042_1) or (H_paniculata_contig20079_5167_1).
- geranyl diphosphate + 3-methylbut-3-en-1-yl diphosphate -> (2E,6E)-farnesyl diphosphate + diphosphate in the cytosol. Geranyl-diphosphate:isopentenyl-diphosphate geranyltrans-transferase, encoded by (H_paniculata_contig14337_2617_1 and H_paniculata_contig14265_2586_1) or (H_paniculata_contig792_15947_1) or (H_paniculata_contig22816_6091_1) or (H_paniculata_contig14337_2617_1) or (H_paniculata_contig14265_2586_1).

sucrose degradation VII (sucrose 3-dehydrogenase)
- β-D-fructofuranose + ATP -> H+ + β-D-fructofuranose 6-phosphate + ADP in the cytosol. ATP:D-fructose 6-phosphotransferase, encoded by (H_paniculata_contig713_15103_1) or (H_paniculata_contig4285_10958_1) or (H_paniculata_contig1015_124_1) or (H_paniculata_contig925_17038_1).

sucrose degradation I (sucrose phosphotransferase)
- β-D-fructofuranose + ATP -> H+ + β-D-fructofuranose 6-phosphate + ADP in the cytosol. ATP:D-fructose 6-phosphotransferase, encoded by (H_paniculata_contig713_15103_1) or (H_paniculata_contig4285_10958_1) or (H_paniculata_contig1015_124_1) or (H_paniculata_contig925_17038_1).

4-aminobutanoate degradation II
- 4-aminobutanoate + 2-oxoglutarate <-> L-glutamate + succinate semialdehyde in the cytosol. 4-Aminobutanoate:2-oxoglutarate aminotransferase, encoded by H_paniculata_contig26323_7190_1.
- succinate semialdehyde + NADP+ + H2O -> succinate + NADPH + 2 H+ in the cytosol. Succinate-semialdehyde:NADP+ oxidoreductase, encoded by (H_paniculata_contig5894_13515_1) or (H_paniculata_contig5697_13240_1).

4-aminobutanoate degradation III
- 4-aminobutanoate + 2-oxoglutarate <-> L-glutamate + succinate semialdehyde in the cytosol. 4-Aminobutanoate:2-oxoglutarate aminotransferase, encoded by H_paniculata_contig26323_7190_1.
- succinate semialdehyde + NAD(P)+ + H2O -> NAD(P)H + succinate + 2 H+ in the cytosol. Succinate-semialdehyde:NAD+ oxidoreductase, encoded by (H_paniculata_contig5894_13515_1) or (H_paniculata_contig5697_13240_1).

4-aminobutanoate degradation V
- 4-aminobutanoate + 2-oxoglutarate <-> L-glutamate + succinate semialdehyde in the cytosol. 4-Aminobutanoate:2-oxoglutarate aminotransferase, encoded by H_paniculata_contig26323_7190_1.
- L-glutamate + NAD+ + H2O <-> 2-oxoglutarate + ammonium + NADH + H+ in the cytosol. L-Glutamate:NAD+ oxidoreductase (deaminating), encoded by (H_paniculata_contig107_446_1) or (H_paniculata_contig913_16956_1).

4-aminobutanoate degradation I
- 4-aminobutanoate + 2-oxoglutarate <-> L-glutamate + succinate semialdehyde in the cytosol. 4-Aminobutanoate:2-oxoglutarate aminotransferase, encoded by H_paniculata_contig26323_7190_1.
- succinate semialdehyde + H2O + NAD+ -> succinate + NADH + 2 H+ in the cytosol. Succinate-semialdehyde:NAD+ oxidoreductase, encoded by H_paniculata_contig5894_13515_1.

L-ascorbate biosynthesis VII (plants, D-galacturonate pathway)
- L-galactono-1,4-lactone + 2 an oxidized c-type cytochrome -> L-ascorbate + 2 a reduced c-type cytochrome + 3 H+ in the cytosol. GLDHase, encoded by (H_paniculata_contig7396_15370_1) or (H_paniculata_contig2980_8095_1).
- D-galactopyranuronate <-> aldehydo-D-galacturonate in the cytosol. RXN-14753, no gene assigned.

lacto-series glycosphingolipids biosynthesis
- a lactotetraosylceramide + GDP-β-L-fucose -> a III2-α-fucosyllactotetraosylceramide + GDP + H+ in the cytosol. GDP fucose-lactose fucosyltransferase, encoded by (H_paniculata_contig1195_1239_1) or (H_paniculata_contig14771_2848_1).
- UDP-α-D-galactose + a β-D-glucosyl-N-acylsphingosine -> a lactosylceramide + H+ + UDP in the cytosol. 1-4 galactosyltransferase, encoded by H_paniculata_contig7596_15587_1.

pectin degradation II
- a homogalacturonan + H2O -> a homogalacturonan + D-galactopyranuronate in the cytosol. Poly(1,4-alpha-D-galacturonate) galacturonohydrolase, encoded by H_paniculata_contig1022_162_1.
- D-galactopyranuronate <-> aldehydo-D-galacturonate in the cytosol. RXN-14753, no gene assigned.

tetrahydrofolate salvage from 5,10-methenyltetrahydrofolate
- a 5,10-methenyltetrahydrofolate + H2O <-> an N10-formyltetrahydrofolate + H+ in the cytosol. 5,10-Methenyltetrahydrofolate 5-hydrolase(decyclizing), encoded by (H_paniculata_contig348_9280_1) or (H_paniculata_contig702_14970_1) or (H_paniculata_contig135_2170_1) or (H_paniculata_contig82045_16232_1 and H_paniculata_contig135_2170_1) or (H_paniculata_contig82045_16232_1 and H_paniculata_contig135_2170_1 and H_paniculata_contig348_9280_1) or (H_paniculata_contig5478_12940_1) or (H_paniculata_contig82045_16232_1).
- an N10-formyltetrahydrofolate + N1-(5-phospho-β-D-ribosyl)glycinamide <-> a tetrahydrofolate + N2-formyl-N1-(5-phospho-β-D-ribosyl)glycinamide + H+ in the cytosol. 10-Formyltetrahydrofolate:5'-phosphoribosylglycinamide, encoded by (H_paniculata_contig20357_5272_1 and H_paniculata_contig11488_960_1 and H_paniculata_contig991_17514_1) or (H_paniculata_contig3485_9292_1 and H_paniculata_contig7993_16010_1) or (H_paniculata_contig7993_16010_1) or (H_paniculata_contig3485_9292_1).

GDP-D-rhamnose biosynthesis
- GDP-α-D-mannose -> GDP-4-dehydro-α-D-rhamnose + H2O in the cytosol. GDPmannose 4,6-hydro-lyase, encoded by (H_paniculata_contig9846_17467_1) or (H_paniculata_contig7707_15724_1 and H_paniculata_contig7180_15157_1) or (H_paniculata_contig7707_15724_1 and H_paniculata_contig7180_15157_1 and H_paniculata_contig9846_17467_1).
- NAD(P)H + H+ + GDP-4-dehydro-α-D-rhamnose -> GDP-α-D-rhamnose + NAD(P)+ in the cytosol. GDP-4-dehydro-D-rhamnose reductase, encoded by H_paniculata_contig3838_10052_1.

GDP-6-deoxy-D-talose biosynthesis
- GDP-α-D-mannose -> GDP-4-dehydro-α-D-rhamnose + H2O in the cytosol. GDPmannose 4,6-hydro-lyase, encoded by (H_paniculata_contig9846_17467_1) or (H_paniculata_contig7707_15724_1 and H_paniculata_contig7180_15157_1) or (H_paniculata_contig7707_15724_1 and H_paniculata_contig7180_15157_1 and H_paniculata_contig9846_17467_1).
- NAD(P)H + H+ + GDP-4-dehydro-α-D-rhamnose -> GDP-6-deoxy-α-D-talose + NAD(P)+ in the cytosol. GDP-4-dehydro-D-rhamnose reductase, encoded by H_paniculata_contig3838_10052_1.

alginate biosynthesis I (algal)
- GDP-α-D-mannose + 2 NAD+ + H2O -> 3 H+ + GDP-α-D-mannuronate + 2 NADH in the cytosol. GDP-D-mannose:NAD+ 6-oxidoreductase, encoded by H_paniculata_contig5583_13095_1.
- mannuronan -> alginate in the cytosol. RXN-9839, encoded by (H_paniculata_contig5249_12618_1) or (H_paniculata_contig11514_980_1) or (H_paniculata_contig14535_2718_1).

alginate biosynthesis II (bacterial)
- GDP-α-D-mannose + 2 NAD+ + H2O -> 3 H+ + GDP-α-D-mannuronate + 2 NADH in the cytosol. GDP-D-mannose:NAD+ 6-oxidoreductase, encoded by H_paniculata_contig5583_13095_1.
- mannuronan -> alginate in the cytosol. RXN-9839, encoded by (H_paniculata_contig5249_12618_1) or (H_paniculata_contig11514_980_1) or (H_paniculata_contig14535_2718_1).

GDP-L-colitose biosynthesis
- GDP-α-D-mannose -> GDP-4-dehydro-α-D-rhamnose + H2O in the cytosol. GDPmannose 4,6-hydro-lyase, encoded by (H_paniculata_contig9846_17467_1) or (H_paniculata_contig7707_15724_1 and H_paniculata_contig7180_15157_1) or (H_paniculata_contig7707_15724_1 and H_paniculata_contig7180_15157_1 and H_paniculata_contig9846_17467_1).

GDP-D-perosamine biosynthesis
- GDP-α-D-mannose -> GDP-4-dehydro-α-D-rhamnose + H2O in the cytosol. GDPmannose 4,6-hydro-lyase, encoded by (H_paniculata_contig9846_17467_1) or (H_paniculata_contig7707_15724_1 and H_paniculata_contig7180_15157_1) or (H_paniculata_contig7707_15724_1 and H_paniculata_contig7180_15157_1 and H_paniculata_contig9846_17467_1).

GDP-N-formyl-alpha-D-perosamine biosynthesis
- GDP-α-D-mannose -> GDP-4-dehydro-α-D-rhamnose + H2O in the cytosol. GDPmannose 4,6-hydro-lyase, encoded by (H_paniculata_contig9846_17467_1) or (H_paniculata_contig7707_15724_1 and H_paniculata_contig7180_15157_1) or (H_paniculata_contig7707_15724_1 and H_paniculata_contig7180_15157_1 and H_paniculata_contig9846_17467_1).

GDP-mycosamine biosynthesis
- GDP-α-D-mannose -> GDP-4-dehydro-α-D-rhamnose + H2O in the cytosol. GDPmannose 4,6-hydro-lyase, encoded by (H_paniculata_contig9846_17467_1) or (H_paniculata_contig7707_15724_1 and H_paniculata_contig7180_15157_1) or (H_paniculata_contig7707_15724_1 and H_paniculata_contig7180_15157_1 and H_paniculata_contig9846_17467_1).

PWY-8225
- GDP-α-D-mannose -> GDP-4-dehydro-α-D-rhamnose + H2O in the cytosol. GDPmannose 4,6-hydro-lyase, encoded by (H_paniculata_contig9846_17467_1) or (H_paniculata_contig7707_15724_1 and H_paniculata_contig7180_15157_1) or (H_paniculata_contig7707_15724_1 and H_paniculata_contig7180_15157_1 and H_paniculata_contig9846_17467_1).

GDP-L-fucose biosynthesis I (from GDP-D-mannose)
- GDP-α-D-mannose -> GDP-4-dehydro-α-D-rhamnose + H2O in the cytosol. GDPmannose 4,6-hydro-lyase, encoded by (H_paniculata_contig9846_17467_1) or (H_paniculata_contig7707_15724_1 and H_paniculata_contig7180_15157_1) or (H_paniculata_contig7707_15724_1 and H_paniculata_contig7180_15157_1 and H_paniculata_contig9846_17467_1).

UDP-alpha-D-glucose biosynthesis I
- UTP + α-D-glucopyranose 1-phosphate + H+ <-> UDP-α-D-glucose + diphosphate in the cytosol. UTP:alpha-D-glucose-1-phosphate uridylyltransferase, encoded by (H_paniculata_contig7138_15115_1) or (H_paniculata_contig2340_6320_1) or (H_paniculata_contig204_5283_1) or (H_paniculata_contig10830_533_1) or (H_paniculata_contig1209_1323_1) or (H_paniculata_contig660_14475_1 and H_paniculata_contig5735_13293_1) or (H_paniculata_contig5735_13293_1) or (H_paniculata_contig7936_15965_1) or (H_paniculata_contig3275_8791_1) or (H_paniculata_contig575_13308_1) or (H_paniculata_contig575_13309_1) or (H_paniculata_contig39470_10254_1) or (H_paniculata_contig35296_9391_1) or (H_paniculata_contig61683_13889_1) or (H_paniculata_contig15989_3471_1) or (H_paniculata_contig51961_12540_1) or (H_paniculata_contig1618_3562_1) or (H_paniculata_contig18412_4521_1) or (H_paniculata_contig46511_11605_1) or (H_paniculata_contig33371_8944_1) or (H_paniculata_contig25443_6933_1) or (H_paniculata_contig3566_9465_1) or (H_paniculata_contig29986_8136_1) or (H_paniculata_contig50232_12274_1) or (H_paniculata_contig77191_15737_1) or (H_paniculata_contig71084_15078_1) or (H_paniculata_contig8721_16653_1) or (H_paniculata_contig44966_11315_1) or (H_paniculata_contig63078_14090_1) or (H_paniculata_contig24372_6602_1) or (H_paniculata_contig26783_7324_1) or (H_paniculata_contig36290_9618_1) or (H_paniculata_contig49552_12144_1) or (H_paniculata_contig67631_14667_1) or (H_paniculata_contig52751_12654_1) or (H_paniculata_contig2813_7679_1).
- α-D-glucopyranose 1-phosphate <-> D-glucopyranose 6-phosphate in the cytosol. alpha-D-Glucose 1-phosphate 1,6-phosphomutase, encoded by (H_paniculata_contig85_16480_1) or (H_paniculata_contig593_13561_1) or (H_paniculata_contig3275_8791_1) or (H_paniculata_contig615_13864_1) or (H_paniculata_contig7138_15115_1).

trehalose degradation I (low osmolarity)
- D-glucopyranose + ATP -> D-glucopyranose 6-phosphate + ADP + H+ in the cytosol. hexokinase, encoded by (H_paniculata_contig1540_3169_1) or (H_paniculata_contig4285_10958_1) or (H_paniculata_contig713_15103_1) or (H_paniculata_contig5919_13543_1).

trehalose degradation V
- D-glucopyranose + ATP -> D-glucopyranose 6-phosphate + ADP + H+ in the cytosol. hexokinase, encoded by (H_paniculata_contig1540_3169_1) or (H_paniculata_contig4285_10958_1) or (H_paniculata_contig713_15103_1) or (H_paniculata_contig5919_13543_1).
- α-D-glucopyranose 1-phosphate <-> D-glucopyranose 6-phosphate in the cytosol. alpha-D-Glucose 1-phosphate 1,6-phosphomutase, encoded by (H_paniculata_contig85_16480_1) or (H_paniculata_contig593_13561_1) or (H_paniculata_contig3275_8791_1) or (H_paniculata_contig615_13864_1) or (H_paniculata_contig7138_15115_1).

GDP-glucose biosynthesis
- D-glucopyranose + ATP -> D-glucopyranose 6-phosphate + ADP + H+ in the cytosol. hexokinase, encoded by (H_paniculata_contig1540_3169_1) or (H_paniculata_contig4285_10958_1) or (H_paniculata_contig713_15103_1) or (H_paniculata_contig5919_13543_1).
- α-D-glucopyranose 1-phosphate <-> D-glucopyranose 6-phosphate in the cytosol. alpha-D-Glucose 1-phosphate 1,6-phosphomutase, encoded by (H_paniculata_contig85_16480_1) or (H_paniculata_contig593_13561_1) or (H_paniculata_contig3275_8791_1) or (H_paniculata_contig615_13864_1) or (H_paniculata_contig7138_15115_1).

trehalose degradation II (cytosolic)
- D-glucopyranose + ATP -> D-glucopyranose 6-phosphate + ADP + H+ in the cytosol. hexokinase, encoded by (H_paniculata_contig1540_3169_1) or (H_paniculata_contig4285_10958_1) or (H_paniculata_contig713_15103_1) or (H_paniculata_contig5919_13543_1).
- α,α-trehalose + H2O -> β-D-glucopyranose + α-D-glucopyranose in the cytosol. alpha,alpha-trehalase, encoded by (H_paniculata_contig16562_3727_1) or (H_paniculata_contig6007_13679_1) or (H_paniculata_contig1253_1590_1) or (H_paniculata_contig5383_12813_1) or (H_paniculata_contig3788_9940_1).

trehalose degradation IV
- D-glucopyranose + ATP -> D-glucopyranose 6-phosphate + ADP + H+ in the cytosol. hexokinase, encoded by (H_paniculata_contig1540_3169_1) or (H_paniculata_contig4285_10958_1) or (H_paniculata_contig713_15103_1) or (H_paniculata_contig5919_13543_1).

L-idonate degradation
- ATP + D-gluconate -> H+ + D-gluconate 6-phosphate + ADP in the cytosol. ATP:D-Gluconate 6-phosphotransferase, encoded by H_paniculata_contig410_10566_1.

D-gluconate degradation
- ATP + D-gluconate -> H+ + D-gluconate 6-phosphate + ADP in the cytosol. ATP:D-Gluconate 6-phosphotransferase, encoded by H_paniculata_contig410_10566_1.

sorbitol biosynthesis II
- D-glucono-1,5-lactone + H2O -> H+ + D-gluconate in the cytosol. D-Glucono-1,5-lactone lactonohydrolase, encoded by (H_paniculata_contig34314_9163_1) or (H_paniculata_contig11475_958_1) or (H_paniculata_contig834_16355_1).
- ATP + D-gluconate -> H+ + D-gluconate 6-phosphate + ADP in the cytosol. ATP:D-Gluconate 6-phosphotransferase, encoded by H_paniculata_contig410_10566_1.

glucose degradation (oxidative)
- D-glucono-1,5-lactone + H2O -> H+ + D-gluconate in the cytosol. D-Glucono-1,5-lactone lactonohydrolase, encoded by (H_paniculata_contig34314_9163_1) or (H_paniculata_contig11475_958_1) or (H_paniculata_contig834_16355_1).

L-ascorbate biosynthesis VI (engineered pathway)
- D-glucono-1,5-lactone + H2O -> H+ + D-gluconate in the cytosol. D-Glucono-1,5-lactone lactonohydrolase, encoded by (H_paniculata_contig34314_9163_1) or (H_paniculata_contig11475_958_1) or (H_paniculata_contig834_16355_1).

L-glutamate degradation X
- NAD(P)+ + H2O + L-glutamate <-> NAD(P)H + 2-oxoglutarate + ammonium + H+ in the cytosol. L-Glutamate:NAD+ oxidoreductase (deaminating), encoded by H_paniculata_contig913_16956_1.

L-glutamate biosynthesis II
- NAD(P)+ + H2O + L-glutamate <-> NAD(P)H + 2-oxoglutarate + ammonium + H+ in the cytosol. L-Glutamate:NAD+ oxidoreductase (deaminating), encoded by H_paniculata_contig913_16956_1.

ethene biosynthesis IV (engineered)
- L-glutamate + NAD+ + H2O <-> 2-oxoglutarate + ammonium + NADH + H+ in the cytosol. L-Glutamate:NAD+ oxidoreductase (deaminating), encoded by (H_paniculata_contig107_446_1) or (H_paniculata_contig913_16956_1).

L-glutamate degradation I
- L-glutamate + NAD+ + H2O <-> 2-oxoglutarate + ammonium + NADH + H+ in the cytosol. L-Glutamate:NAD+ oxidoreductase (deaminating), encoded by (H_paniculata_contig107_446_1) or (H_paniculata_contig913_16956_1).

L-glutamate degradation XI (reductive Stickland reaction)
- L-glutamate + NAD+ + H2O <-> 2-oxoglutarate + ammonium + NADH + H+ in the cytosol. L-Glutamate:NAD+ oxidoreductase (deaminating), encoded by (H_paniculata_contig107_446_1) or (H_paniculata_contig913_16956_1).
- (R)-2-hydroxyglutarate + NAD+ <-> 2-oxoglutarate + NADH + H+ in the cytosol. KETOGLUTREDUCT-RXN, encoded by (H_paniculata_contig4906_12070_1) or (H_paniculata_contig4746_11791_1) or (H_paniculata_contig11512_978_1) or (H_paniculata_contig8433_16432_1) or (H_paniculata_contig161_3527_1 and H_paniculata_contig11512_978_1).

ammonia assimilation cycle II
- 2-oxoglutarate + L-glutamine + 2 a reduced ferredoxin [iron-sulfur] cluster + 2 H+ -> 2 L-glutamate + 2 an oxidized ferredoxin [iron-sulfur] cluster in the cytosol. L-glutamate:ferredoxin oxidoreductase (transaminating), encoded by (H_paniculata_contig3100_8385_1 and H_paniculata_contig15726_3323_1) or (H_paniculata_contig69_14824_1) or (H_paniculata_contig5547_13038_1 and H_paniculata_contig3117_8428_1) or (H_paniculata_contig5547_13039_1 and H_paniculata_contig69_14824_1) or (H_paniculata_contig5547_13038_1) or (H_paniculata_contig3100_8385_1).
- ammonium + L-glutamate + ATP -> H+ + L-glutamine + ADP + phosphate in the cytosol. L-Glutamate:ammonia ligase (ADP-forming), encoded by (H_paniculata_contig4894_12046_1) or (H_paniculata_contig770_15714_1) or (H_paniculata_contig422_10811_1) or (H_paniculata_contig3142_8487_1) or (H_paniculata_contig16429_3668_1) or (H_paniculata_contig16429_3668_1 and H_paniculata_contig422_10811_1).

L-glutamate biosynthesis V
- 2-oxoglutarate + L-glutamine + 2 a reduced ferredoxin [iron-sulfur] cluster + 2 H+ -> 2 L-glutamate + 2 an oxidized ferredoxin [iron-sulfur] cluster in the cytosol. L-glutamate:ferredoxin oxidoreductase (transaminating), encoded by (H_paniculata_contig3100_8385_1 and H_paniculata_contig15726_3323_1) or (H_paniculata_contig69_14824_1) or (H_paniculata_contig5547_13038_1 and H_paniculata_contig3117_8428_1) or (H_paniculata_contig5547_13039_1 and H_paniculata_contig69_14824_1) or (H_paniculata_contig5547_13038_1) or (H_paniculata_contig3100_8385_1).

ammonia assimilation cycle I
- L-glutamine + 2-oxoglutarate + NADH + H+ -> 2 L-glutamate + NAD+ in the cytosol. L-glutamate:NAD+ oxidoreductase (transaminating), encoded by (H_paniculata_contig69_14824_1) or (H_paniculata_contig3100_8385_1) or (H_paniculata_contig5547_13038_1 and H_paniculata_contig3117_8428_1) or (H_paniculata_contig3100_8385_1 and H_paniculata_contig15726_3323_1) or (H_paniculata_contig3117_8428_1) or (H_paniculata_contig5547_13039_1 and H_paniculata_contig69_14824_1) or (H_paniculata_contig5547_13038_1) or (H_paniculata_contig15726_3323_1) or (H_paniculata_contig5547_13039_1).
- ammonium + L-glutamate + ATP -> H+ + L-glutamine + ADP + phosphate in the cytosol. L-Glutamate:ammonia ligase (ADP-forming), encoded by (H_paniculata_contig4894_12046_1) or (H_paniculata_contig770_15714_1) or (H_paniculata_contig422_10811_1) or (H_paniculata_contig3142_8487_1) or (H_paniculata_contig16429_3668_1) or (H_paniculata_contig16429_3668_1 and H_paniculata_contig422_10811_1).

L-glutamate biosynthesis IV
- L-glutamine + 2-oxoglutarate + NADH + H+ -> 2 L-glutamate + NAD+ in the cytosol. L-glutamate:NAD+ oxidoreductase (transaminating), encoded by (H_paniculata_contig69_14824_1) or (H_paniculata_contig3100_8385_1) or (H_paniculata_contig5547_13038_1 and H_paniculata_contig3117_8428_1) or (H_paniculata_contig3100_8385_1 and H_paniculata_contig15726_3323_1) or (H_paniculata_contig3117_8428_1) or (H_paniculata_contig5547_13039_1 and H_paniculata_contig69_14824_1) or (H_paniculata_contig5547_13038_1) or (H_paniculata_contig15726_3323_1) or (H_paniculata_contig5547_13039_1).

L-glutamine degradation II
- L-glutamine + 2-oxoglutarate + NADPH + H+ -> 2 L-glutamate + NADP+ in the cytosol. L-Glutamate:NADP+ oxidoreductase (transaminating), encoded by (H_paniculata_contig5547_13038_1) or (H_paniculata_contig3100_8385_1 and H_paniculata_contig15726_3323_1) or (H_paniculata_contig69_14824_1) or (H_paniculata_contig3100_8385_1) or (H_paniculata_contig5547_13038_1 and H_paniculata_contig3117_8428_1) or (H_paniculata_contig3117_8428_1) or (H_paniculata_contig15726_3323_1) or (H_paniculata_contig5547_13039_1) or (H_paniculata_contig5547_13039_1 and H_paniculata_contig69_14824_1).

glutaminyl-tRNAgln biosynthesis via transamidation
- L-glutamine + H2O -> L-glutamate + ammonia + H+ in the cytosol. L-Glutamine amidohydrolase, encoded by H_paniculata_contig3184_8577_1.
- a tRNAGln + L-glutamate + ATP -> an L-glutamyl-[tRNAGln] + AMP + diphosphate in the cytosol. RXN-9386, encoded by H_paniculata_contig1819_4420_1.

L-glutamine degradation I
- L-glutamine + H2O -> L-glutamate + ammonia + H+ in the cytosol. L-Glutamine amidohydrolase, encoded by H_paniculata_contig3184_8577_1.

L-asparagine biosynthesis III (tRNA-dependent)
- L-glutamine + H2O -> L-glutamate + ammonia + H+ in the cytosol. L-Glutamine amidohydrolase, encoded by H_paniculata_contig3184_8577_1.

L-glutamate biosynthesis I
- L-glutamine + H2O -> L-glutamate + ammonia + H+ in the cytosol. L-Glutamine amidohydrolase, encoded by H_paniculata_contig3184_8577_1.

ammonia assimilation cycle III
- L-glutamine + H2O -> L-glutamate + ammonia + H+ in the cytosol. L-Glutamine amidohydrolase, encoded by H_paniculata_contig3184_8577_1.
- ammonium + L-glutamate + ATP -> H+ + L-glutamine + ADP + phosphate in the cytosol. L-Glutamate:ammonia ligase (ADP-forming), encoded by (H_paniculata_contig4894_12046_1) or (H_paniculata_contig770_15714_1) or (H_paniculata_contig422_10811_1) or (H_paniculata_contig3142_8487_1) or (H_paniculata_contig16429_3668_1) or (H_paniculata_contig16429_3668_1 and H_paniculata_contig422_10811_1).

L-aspartate degradation II (aerobic)
- ammonium + L-glutamate + ATP -> H+ + L-glutamine + ADP + phosphate in the cytosol. L-Glutamate:ammonia ligase (ADP-forming), encoded by (H_paniculata_contig4894_12046_1) or (H_paniculata_contig770_15714_1) or (H_paniculata_contig422_10811_1) or (H_paniculata_contig3142_8487_1) or (H_paniculata_contig16429_3668_1) or (H_paniculata_contig16429_3668_1 and H_paniculata_contig422_10811_1).

L-glutamine biosynthesis I
- ammonium + L-glutamate + ATP -> H+ + L-glutamine + ADP + phosphate in the cytosol. L-Glutamate:ammonia ligase (ADP-forming), encoded by (H_paniculata_contig4894_12046_1) or (H_paniculata_contig770_15714_1) or (H_paniculata_contig422_10811_1) or (H_paniculata_contig3142_8487_1) or (H_paniculata_contig16429_3668_1) or (H_paniculata_contig16429_3668_1 and H_paniculata_contig422_10811_1).

L-aspartate degradation III (anaerobic)
- ammonium + L-glutamate + ATP -> H+ + L-glutamine + ADP + phosphate in the cytosol. L-Glutamate:ammonia ligase (ADP-forming), encoded by (H_paniculata_contig4894_12046_1) or (H_paniculata_contig770_15714_1) or (H_paniculata_contig422_10811_1) or (H_paniculata_contig3142_8487_1) or (H_paniculata_contig16429_3668_1) or (H_paniculata_contig16429_3668_1 and H_paniculata_contig422_10811_1).

glutathione biosynthesis
- L-glutamate + L-cysteine + ATP -> γ-L-glutamyl-L-cysteine + ADP + phosphate + H+ in the cytosol. L-Glutamate:L-cysteine gamma-ligase (ADP-forming), encoded by H_paniculata_contig2312_6221_1.
- glycine + γ-L-glutamyl-L-cysteine + ATP -> H+ + glutathione + ADP + phosphate in the cytosol. gamma-L-Glutamyl-L-cysteine:glycine ligase (ADP-forming), encoded by (H_paniculata_contig1115_737_1) or (H_paniculata_contig5333_12743_1).

homoglutathione biosynthesis
- L-glutamate + L-cysteine + ATP -> γ-L-glutamyl-L-cysteine + ADP + phosphate + H+ in the cytosol. L-Glutamate:L-cysteine gamma-ligase (ADP-forming), encoded by H_paniculata_contig2312_6221_1.

ergothioneine biosynthesis I (bacteria)
- L-glutamate + L-cysteine + ATP -> γ-L-glutamyl-L-cysteine + ADP + phosphate + H+ in the cytosol. L-Glutamate:L-cysteine gamma-ligase (ADP-forming), encoded by H_paniculata_contig2312_6221_1.

L-glutamate biosynthesis III
- L-glutamate + H2O + NADP+ <-> ammonium + 2-oxoglutarate + NADPH + H+ in the cytosol. L-Glutamate:NADP+ oxidoreductase (deaminating), encoded by (H_paniculata_contig913_16956_1) or (H_paniculata_contig3912_10187_1).

glucosylglycerol biosynthesis
- glycerone phosphate + NAD(P)H + H+ -> sn-glycerol 3-phosphate + NAD(P)+ in the cytosol. sn-Glycerol-3-phosphate:NAD+ 2-oxidoreductase, encoded by H_paniculata_contig3846_10072_1.
- α-D-glucopyranose 1-phosphate <-> D-glucopyranose 6-phosphate in the cytosol. alpha-D-Glucose 1-phosphate 1,6-phosphomutase, encoded by (H_paniculata_contig85_16480_1) or (H_paniculata_contig593_13561_1) or (H_paniculata_contig3275_8791_1) or (H_paniculata_contig615_13864_1) or (H_paniculata_contig7138_15115_1).

glycerol degradation I
- glycerol + ATP <-> H+ + sn-glycerol 3-phosphate + ADP in the cytosol. ATP:glycerol 3-phosphotransferase, encoded by H_paniculata_contig96_17300_1.
- an electron-transfer quinone + sn-glycerol 3-phosphate -> an electron-transfer quinol + glycerone phosphate in the cytosol. DL-glycerol 3-phosphate oxidase (misleading), encoded by (H_paniculata_contig1641_3663_1) or (H_paniculata_contig896_16820_1) or (H_paniculata_contig18587_4590_1) or (H_paniculata_contig16588_3735_1 and H_paniculata_contig18587_4590_1) or (H_paniculata_contig52899_12672_1 and H_paniculata_contig39455_10251_1) or (H_paniculata_contig72747_15247_1 and H_paniculata_contig1641_3663_1).

glycerol degradation II
- dihydroxyacetone + ATP -> H+ + glycerone phosphate + ADP in the cytosol. ATP:glycerone phosphotransferase, encoded by H_paniculata_contig2517_6849_1.

cylindrospermopsin biosynthesis
- L-arginine + glycine -> L-ornithine + guanidinoacetate in the cytosol. L-Arginine:glycine amidinotransferase, encoded by H_paniculata_contig731_15280_1.

guadinomine B biosynthesis
- L-arginine + glycine -> L-ornithine + guanidinoacetate in the cytosol. L-Arginine:glycine amidinotransferase, encoded by H_paniculata_contig731_15280_1.

creatine biosynthesis
- L-arginine + glycine -> L-ornithine + guanidinoacetate in the cytosol. L-Arginine:glycine amidinotransferase, encoded by H_paniculata_contig731_15280_1.
- S-adenosyl-L-methionine + guanidinoacetate -> H+ + S-adenosyl-L-homocysteine + creatine in the cytosol. S-Adenosyl-L-methionine:guanidinoacetate N-methyltransferase, encoded by (H_paniculata_contig25778_7019_1 and H_paniculata_contig17495_4139_1) or (H_paniculata_contig17495_4139_1).